Organism: Ricinus communis
Source: CastorbeanCyc enzyme list, placed on PMN pathways by enzyme name (computationally predicted pathway/genome database)

Steps:
1. 2 acetyl-CoA <=> acetoacetyl-CoA + coenzyme A (EC 2.3.1.16, 2.3.1.9)
   enzyme: acetyl-CoA acetyltransferase, encoded by 29732.T000007, 29826.T000003, 32910.T000001, 34989.T000001, 36016.T000002
2. acetoacetyl-CoA + H2O + acetyl-CoA => H+ + coenzyme A + (S)-3-hydroxy-3-methylglutaryl-CoA (EC 2.3.3.10)
   enzyme: hydroxymethyl glutaryl-CoA synthase, encoded by 55320.T000001, 30190.T000345
3. 2 H+ + 2 NADPH + (S)-3-hydroxy-3-methylglutaryl-CoA <=> 2 NADP+ + coenzyme A + (R)-mevalonate (EC 1.1.1.34)
   enzyme: hydroxymethylglutaryl-CoA reductase, encoded by 30162.T000033, 29682.T000004, 30170.T000217, 30987.T000001
4. (R)-mevalonate + ATP <=> H+ + (R)-5-phosphomevalonate + ADP (EC 2.7.1.36)
   enzyme: mevalonate kinase, encoded by 30128.T000221, 29656.T000023
5. (R)-5-phosphomevalonate + ATP <=> (R)-mevalonate diphosphate + ADP (EC 2.7.4.2)
   enzyme: phosphomevalonate kinase, encoded by 29736.T000101
6. (R)-mevalonate diphosphate + ATP => phosphate + CO2 + 3-methylbut-3-en-1-yl diphosphate + ADP (EC 4.1.1.33)
   enzyme: diphosphomevalonate decarboxylase, encoded by 29839.T000005
7. 3-methylbut-3-en-1-yl diphosphate <=> prenyl diphosphate (EC 5.3.3.2)
   enzyme: isopentenyl-diphosphate Delta-isomerase, encoded by 29929.T000086, 30131.T000052

Genes (17): 29732.T000007, 29826.T000003, 32910.T000001, 34989.T000001, 36016.T000002, 55320.T000001, 30190.T000345, 30162.T000033, 29682.T000004, 30170.T000217, 30987.T000001, 30128.T000221, 29656.T000023, 29736.T000101, 29839.T000005, 29929.T000086, 30131.T000052

This is the pathway mevalonate pathway I

Identifier: PWY-922
Synonyms: isoprenoid pathway; MVA pathway; isopentenyl diphosphate biosynthesis; dimethylallyl diphosphate biosynthesis
Pathway class: Mevalonate Pathways
Part of: superpathway of geranylgeranyldiphosphate biosynthesis I (via mevalonate)
Linked pathways: 3-methylbut-3-en-1-yl diphosphate -> geranyl diphosphate biosynthesis; acetyl-CoA -> pyruvate decarboxylation to acetyl CoA; prenyl diphosphate -> trans, trans-farnesyl diphosphate biosynthesis; (2E,6E)-farnesyl diphosphate -> superpathway of ergosterol biosynthesis I
Evidence in the reference record: computational

Summary (from the reference record of this pathway):
General Information: The biosynthesis of 3-methylbut-3-en-1-yl diphosphate (IPP) occurs via two distinct routes: the mevalonate pathway I (MVA pathway, this pathway) and the methylerythritol phosphate pathway I (MEP pathway). In the former, IPP is synthesized from the condensation of three acetyl-CoA molecules; General background: The biosynthesis of isopentenyl pyrophosphate (IPP) occurs via two distinct routes: the mevalonate pathway (MVA pathway, this pathway) and the methylerythritol phosphate pathway I (MEP pathway) [PMID 10584331]. In the former, IPP is synthesized from the condensation of three acetyl-CoA molecules; in contrast the MEP pathway occurs via the condensation of pyruvate and D-glyceraldehyde 3-phosphate. For many years, the MVA pathway was considered to be the sole source of IPP in all living organisms, however, several inconsistencies led to the discovery of the MEP pathway in bacteria and plants. In the latter the MVA pathway is located in the cytosol whilst the MEP pathway is found in plastids [PMID 12735695]. In eukaryotic cells, the mevalonate pathway leads to phytosterol biosynthesis (plants), superpathway of ergosterol biosynthesis I and dolichols via the formation of farnesyl diphosphate (FPP). IPP from this pathway is also used to synthesize cytosolic geranylgeranyl diphosphate (GGPP) which is used (along with FPP) for the prenylation of proteins. In plants, the mevalonate pathway is also a source of isoprene units for the biosynthesis of a variety of terpenoids (cytokinins, brassinosteroids, sesquiterpenes, polyprenoids). However, the MVA pathway appears not to function independently from the MEP pathway but rather interacts through metabolic cross-talk [PMID 12736259]. About the pathway: This pathway described as mevalonat pathway displays the enzymatic steps that lead to mevalonate and the further conversion towards dimethylallyl pyrophosphate (DMPP) one of the crucial intermediates that give rise to several terpenoid and plant hormone pathways. Most of the enzymes characterized in Arabidopsis thaliana from this pathway have been demonstrated to be fully functional, largely through functional complementation of bacterial and yeast mutant strains. The first enzyme of the pathway, i.e. acetoacetyl (AcAc)-CoA thiolase (AACT; EC 2.3.1.9) that catalyzes the condensation of two acetyl-CoA to form acetoacetyl-CoA has not yet been identified in Arabidopsis. The following enzyme hydroxymethylglutaryl-CoA synthase (HMGS) catalyzes the formation of the thermodynamically favourable aldol condensation of one molecule of AcAc-CoA with acetyl-CoA to form one molecule of S-HMG-CoA [PMID 8566777]. The proposal that the conversion from acetyl-CoA to hydroxymethylglutaryl-CoA comprising two enzymatic steps is carried out by a single enzyme [PMID 1685759] [PMID 8123686] was not confirmed as the yeast mutant deficient in acetoacetyl-CoA thiolase could not be functionally complemented. The isolation and characterization of hydroxymethylglutaryl-CoA synthase from Brassica juncea indicates that those conversions are conducted by two independent proteins [PMID 15233626]. The last enzymatic step to form mevalonate is accomplished by hydroxymethylglutaryl-CoA (HMG-CoA) reductase, which are encoded in Arabidopsis by two genes HMG1 and HMG2 from which HMG1 forms two isoforms, HMGR1S and HMGR1L [PMID 10333388]. The enzyme is located within the Endoplasmatic Reticulum (ER) but has also been found within new and so far unidentified vesicular structures in the cytoplasm and within the vacuole of differentiated cotyledon cells [PMID 15618432]. The remaining steps towards DMPP comprise two phosphorylation steps to convert mevalonate to mevalonate-5-diphosphate [PMID 7958957] [PMID 10794536]. Following the ATP-dependent decarboxylation of mevalonate-5-diphosphate to generate isopentenyl-pyrophosphate (IPP) [PMID 10344201] the final enzyme of the pathway, isopentenyl-diphosphate delta-isomerase encoded by two genes (IPP1, IPP2) forms dimethylallyl pyrophosphate (DMPP) [PMID 9484444].
